Glycosylphosphatidylinositol-anchor biosynthesis in Chryseobacterium soldanellicola

Class: Glycolipid biosynthesis. Proteins placed by automatic annotation (unreviewed entries).

Other members. Genes: SAMN05421664_1977 (A0A1H1CIP2)
